One subsystem of EMBL GEMs Bacillus okuhidensis DSM 13666, a genome-scale metabolic model of Bacillus okuhidensis DSM 13666: 101 reactions and 46 genes.
The model file names no subsystems; reactions are grouped by the subsystem or pathway that their identifiers have in BiGG, VMH, KEGG or MetaCyc, so a group may be only a fragment of its pathway.

reaction | equation | compartment | EC | gene rule | PMID
2-Acyl-sn-glycero-3-phosphatidate (n-C12:0) transporter via facilitated diffusion (periplasm) | 2-dodecanoyl-sn-glycerol 3-phosphate [periplasm] -> 2-dodecanoyl-sn-glycerol 3-phosphate [cytosol] | several | - | - | -
2-Acyl-sn-glycero-3-phosphatidate (n-C14:0) transporter via facilitated diffusion (periplasm) | 2-tetradecanoyl-sn-glycerol 3-phosphate [periplasm] -> 2-tetradecanoyl-sn-glycerol 3-phosphate [cytosol] | several | - | - | -
2-Acyl-sn-glycero-3-phosphatidate (n-C14:1) transporter via facilitated diffusion (periplasm) | 2-tetradec-7-enoyl-sn-glycerol 3-phosphate [periplasm] -> 2-tetradec-7-enoyl-sn-glycerol 3-phosphate [cytosol] | several | - | - | -
2-Acyl-sn-glycero-3-phosphatidate (n-C16:0) transporter via facilitated diffusion (periplasm) | 2-hexadecanoyl-sn-glycerol 3-phosphate [periplasm] -> 2-hexadecanoyl-sn-glycerol 3-phosphate [cytosol] | several | - | - | -
2-Acyl-sn-glycero-3-phosphatidate (n-C16:1) transporter via facilitated diffusion (periplasm) | 2-hexadec-9-enoyl-sn-glycerol 3-phosphate [periplasm] -> 2-hexadec-9-enoyl-sn-glycerol 3-phosphate [cytosol] | several | - | - | -
2-Acyl-sn-glycero-3-phosphatidate (n-C18:1) transporter via facilitated diffusion (periplasm) | 2-octadec-11-enoyl-sn-glycerol 3-phosphate [periplasm] -> 2-octadec-11-enoyl-sn-glycerol 3-phosphate [cytosol] | several | - | - | -
2-Acyl-sn-glycero-3-phosphoethanolamine (n-C12:0) transporter via facilitated diffusion (periplasm) | 2-Acyl-sn-glycero-3-phosphoethanolamine (n-C12:0) [periplasm] -> 2-Acyl-sn-glycero-3-phosphoethanolamine (n-C12:0) [cytosol] | several | - | - | -
2-Acyl-sn-glycero-3-phosphoethanolamine (n-C14:0) transporter via facilitated diffusion (periplasm) | 2-Acyl-sn-glycero-3-phosphoethanolamine (n-C14:0) [periplasm] -> 2-Acyl-sn-glycero-3-phosphoethanolamine (n-C14:0) [cytosol] | several | - | - | -
2-Acyl-sn-glycero-3-phosphoethanolamine (n-C14:1) transporter via facilitated diffusion (periplasm) | 2-Acyl-sn-glycero-3-phosphoethanolamine (n-C14:1) [periplasm] -> 2-Acyl-sn-glycero-3-phosphoethanolamine (n-C14:1) [cytosol] | several | - | - | -
2-Acyl-sn-glycero-3-phosphoethanolamine (n-C16:0) transporter via facilitated diffusion (periplasm) | 2-Acyl-sn-glycero-3-phosphoethanolamine (n-C16:0) [periplasm] -> 2-Acyl-sn-glycero-3-phosphoethanolamine (n-C16:0) [cytosol] | several | - | - | -
2-Acyl-sn-glycero-3-phosphoethanolamine (n-C16:1) transporter via facilitated diffusion (periplasm) | 2-Acyl-sn-glycero-3-phosphoethanolamine (n-C16:1) [periplasm] -> 2-Acyl-sn-glycero-3-phosphoethanolamine (n-C16:1) [cytosol] | several | - | - | -
2-Acyl-sn-glycero-3-phosphoethanolamine (n-C18:0) transporter via facilitated diffusion (periplasm) | 2-Acyl-sn-glycero-3-phosphoethanolamine (n-C18:0) [periplasm] -> 2-Acyl-sn-glycero-3-phosphoethanolamine (n-C18:0) [cytosol] | several | - | - | -
2-Acyl-sn-glycero-3-phosphoethanolamine (n-C18:1) transporter via facilitated diffusion (periplasm) | 2-Acyl-sn-glycero-3-phosphoethanolamine (n-C18:1) [periplasm] -> 2-Acyl-sn-glycero-3-phosphoethanolamine (n-C18:1) [cytosol] | several | - | - | -
2-Acyl-sn-glycero-3-phosphoglycerol (n-C12:0) transporter via facilitated diffusion (periplasm) | 2-Acyl-sn-glycero-3-phosphoglycerol (n-C12:0) [periplasm] -> 2-Acyl-sn-glycero-3-phosphoglycerol (n-C12:0) [cytosol] | several | - | - | -
2-Acyl-sn-glycero-3-phosphoglycerol (n-C14:0) transporter via facilitated diffusion (periplasm) | 2-Acyl-sn-glycero-3-phosphoglycerol (n-C14:0) [periplasm] -> 2-Acyl-sn-glycero-3-phosphoglycerol (n-C14:0) [cytosol] | several | - | - | -
2-Acyl-sn-glycero-3-phosphoglycerol (n-C14:1) transporter via facilitated diffusion (periplasm) | 2-Acyl-sn-glycero-3-phosphoglycerol (n-C14:1) [periplasm] -> 2-Acyl-sn-glycero-3-phosphoglycerol (n-C14:1) [cytosol] | several | - | - | -
2-Acyl-sn-glycero-3-phosphoglycerol (n-C16:0) transporter via facilitated diffusion (periplasm) | 2-Acyl-sn-glycero-3-phosphoglycerol (n-C16:0) [periplasm] -> 2-Acyl-sn-glycero-3-phosphoglycerol (n-C16:0) [cytosol] | several | - | - | -
2-Acyl-sn-glycero-3-phosphoglycerol (n-C16:1) transporter via facilitated diffusion (periplasm) | 2-Acyl-sn-glycero-3-phosphoglycerol (n-C16:1) [periplasm] -> 2-Acyl-sn-glycero-3-phosphoglycerol (n-C16:1) [cytosol] | several | - | - | -
2-Acyl-sn-glycero-3-phosphoglycerol (n-C18:0) transporter via facilitated diffusion (periplasm) | 2-Acyl-sn-glycero-3-phosphoglycerol (n-C18:0) [periplasm] -> 2-Acyl-sn-glycero-3-phosphoglycerol (n-C18:0) [cytosol] | several | - | - | -
2-Acyl-sn-glycero-3-phosphoglycerol (n-C18:1) transporter via facilitated diffusion (periplasm) | 2-Acyl-sn-glycero-3-phosphoglycerol (n-C18:1) [periplasm] -> 2-Acyl-sn-glycero-3-phosphoglycerol (n-C18:1) [cytosol] | several | - | - | -
2DHGLCNkt tpp | H+ [periplasm] + 2-Dehydro-D-gluconate [periplasm] -> H+ [cytosol] + 2-Dehydro-D-gluconate [cytosol] | several | - | - | -
H+/Isovalerate symport (periplasm) | H+ [periplasm] + 3-Methylbutanoic acid [periplasm] -> H+ [cytosol] + 3-Methylbutanoic acid [cytosol] | several | - | FED51_RS19140 [WP_053430170_1] | -
Na+/Isovalerate symport (periplasm) | Sodium [periplasm] + 3-Methylbutanoic acid [periplasm] -> Sodium [cytosol] + 3-Methylbutanoic acid [cytosol] | several | - | FED51_RS19140 [WP_053430170_1] | -
4-hydroxybenzoaldehyde transport in via proton symport  (periplasm) | H+ [periplasm] + 4-Hydroxybenzaldehyde [periplasm] -> H+ [cytosol] + 4-Hydroxybenzaldehyde [cytosol] | several | - | - | -
4 hydroxyphenylacetate transport in via proton symport periplasm | H+ [periplasm] + 4-Hydroxyphenylacetate [periplasm] -> H+ [cytosol] + 4-Hydroxyphenylacetate [cytosol] | several | - | FED51_RS12165 [WP_010898547_1] | -
4-aminobutyrate transport in via proton symport (periplasm) | 4-Aminobutanoate [periplasm] + H+ [periplasm] -> 4-Aminobutanoate [cytosol] + H+ [cytosol] | several | - | FED51_RS11175 [WP_053431079_1] | -
Acetate reversible transport via proton symport (periplasm) | Acetate [periplasm] + H+ [periplasm] <-> Acetate [cytosol] + H+ [cytosol] | several | - | FED51_RS19140 [WP_053430170_1] | -
Na+/Acetate symport (periplasm) | Acetate [periplasm] + Sodium [periplasm] <-> Acetate [cytosol] + Sodium [cytosol] | several | - | FED51_RS19140 [WP_053430170_1] | -
D-alanyl-D-alanine (DalaDala) transport via ABC system (periplasm) | ATP [cytosol] + H2O [cytosol] + D-Alanyl-D-alanine [periplasm] -> ADP [cytosol] + D-Alanyl-D-alanine [cytosol] + H+ [cytosol] + Phosphate [cytosol] | several | - | nikE [WP_010896748_1] and FED51_RS18530 [WP_010899769_1] and FED51_RS18550 [WP_053430257_1] and FED51_RS18540 [WP_053430259_1] and WP_053431915.1 | -
L-arabinose transport via proton antiport (periplasm) | L-Arabinose [cytosol] + H+ [periplasm] -> H+ [cytosol] + L-Arabinose [periplasm] | several | - | FED51_RS10925 [WP_053431106_1] | -
Butanesulfonate transport via ABC system (periplasm) | ATP [cytosol] + H2O [cytosol] + Butanesulfonate [periplasm] -> ADP [cytosol] + Butanesulfonate [cytosol] + H+ [cytosol] + Phosphate [cytosol] | several | - | FED51_RS06700 [WP_010897378_1] and FED51_RS06705 [WP_010897379_1] and FED51_RS06695 [WP_053431608_1] | -
Butyrate transport via proton symport, reversible (periplasm) | Butyrate (n-C4:0) [periplasm] + H+ [periplasm] <-> Butyrate (n-C4:0) [cytosol] + H+ [cytosol] | several | - | FED51_RS19140 [WP_053430170_1] | -
Butyrate transport via sodium symport (periplasm) | Butyrate (n-C4:0) [periplasm] + Sodium [periplasm] -> Butyrate (n-C4:0) [cytosol] + Sodium [cytosol] | several | - | FED51_RS19140 [WP_053430170_1] | -
Benzaldehyde transport in via proton symport (periplasm) | H+ [periplasm] + Benzaldehyde [periplasm] -> H+ [cytosol] + Benzaldehyde [cytosol] | several | - | - | -
Cellobiose transport via PEPPyr PTS | Phosphoenolpyruvate [cytosol] + Cellobiose [extracellular space] -> Pyruvate [cytosol] + 6pgg c [cytosol] | several | - | (FED51_RS15615 [WP_010899218_1] and ptsP [WP_053430566_1] and WP_053432620.1) or (FED51_RS15615 [WP_010899218_1] and celB [WP_010900044_1] and FED51_RS20015 [WP_010900045_1] and FED51_RS20020 [WP_010900046_1] and ptsP [WP_053430566_1]) or (FED51_RS15615 [WP_010899218_1] and ptsP [WP_053430566_1] and FED51_RS04790 [WP_053432584_1] and FED51_RS04795 [WP_053432585_1] and WP_053432620.1) | -
Pyruvate reversible transport via proton symport (periplasm) | H+ [periplasm] + Pyruvate [periplasm] <-> H+ [cytosol] + Pyruvate [cytosol] | several | - | FED51_RS19140 [WP_053430170_1] | -
L-Cysteinylglycine (Cys-Gly) transport via ABC system (periplasm) | ATP [cytosol] + H2O [cytosol] + Cys-Gly [periplasm] -> ADP [cytosol] + Cys-Gly [cytosol] + H+ [cytosol] + Phosphate [cytosol] | several | - | nikE [WP_010896748_1] and FED51_RS18530 [WP_010899769_1] and FED51_RS18550 [WP_053430257_1] and FED51_RS18540 [WP_053430259_1] and WP_053431915.1 | -
CO2 transporter via diffusion (periplasm) | CO2 [periplasm] <-> CO2 [cytosol] | several | - | none (spontaneous) | -
D-arabinose transport via proton antiport (periplasm) | H+ [periplasm] + D Arabinose [cytosol] -> H+ [cytosol] + D Arabinose [periplasm] | several | - | FED51_RS19060 [WP_010899852_1] or FED51_RS10925 [WP_053431106_1] | -
Ethanol reversible transport via diffusion (periplasm) | Ethanol [periplasm] <-> Ethanol [cytosol] | several | - | none (spontaneous) | -
Iron (II) transport via ABC system (GTP) (periplasm) | GTP [cytosol] + H2O [cytosol] + Fe2+ [periplasm] -> Fe2+ [cytosol] + GDP [cytosol] + H+ [cytosol] + Phosphate [cytosol] | several | - | era [WP_053431522_1] | -
Iron (III) transport via ABC system (GTP) (periplasm) | GTP [cytosol] + H2O [cytosol] + Fe3+ [periplasm] -> Fe3+ [cytosol] + GDP [cytosol] + H+ [cytosol] + Phosphate [cytosol] | several | - | era [WP_053431522_1] | -
Sn-glycerol-3-phosphoglycerol transport via ABC system (periplasm) | ATP [cytosol] + H2O [cytosol] + Glycerophosphoglycerol [periplasm] -> ADP [cytosol] + Glycerophosphoglycerol [cytosol] + H+ [cytosol] + Phosphate [cytosol] | several | - | - | -
D-gluconate transport via proton symport, reversible (periplasm) | D-Gluconate [periplasm] + H+ [periplasm] <-> D-Gluconate [cytosol] + H+ [cytosol] | several | - | FED51_RS04320 [WP_053432527_1] | -
Glycerol transport via channel (periplasm) | Glycerol [cytosol] <-> Glycerol [periplasm] | several | - | none (spontaneous) | -
Guanine transport in via proton symport (periplasm) | Guanine [periplasm] + H+ [periplasm] -> Guanine [cytosol] + H+ [cytosol] | several | - | WP_053431156.1 | -
H2O transport via diffusion (periplasm) | H2O [periplasm] <-> H2O [cytosol] | several | - | none (spontaneous) | -
H2s transport (periplasm) | Hydrogen sulfide [cytosol] -> Hydrogen sulfide [periplasm] | several | - | none (spontaneous) | -
Hexanoate transport via proton symport, reversible (periplasm) | H+ [periplasm] + Hexanoate (n-C6:0) [periplasm] <-> H+ [cytosol] + Hexanoate (n-C6:0) [cytosol] | several | - | - | -
L-histidine reversible transport via proton symport (periplasm) | H+ [periplasm] + L-Histidine [periplasm] <-> H+ [cytosol] + L-Histidine [cytosol] | several | - | FED51_RS11175 [WP_053431079_1] | -
Hypoxanthine transport in via proton symport (periplasm) | H+ [periplasm] + Hypoxanthine [periplasm] -> H+ [cytosol] + Hypoxanthine [cytosol] | several | - | WP_053431156.1 | -
Na+/myo-inositol symporter (periplasm) | Myo-Inositol [periplasm] + Sodium [periplasm] -> Myo-Inositol [cytosol] + Sodium [cytosol] | several | - | FED51_RS11405 [WP_053431055_1] | -
Lactose transport via proton aniport (periplasm) | Lactose [cytosol] + H+ [periplasm] -> H+ [cytosol] + Lactose [periplasm] | several | - | FED51_RS10925 [WP_053431106_1] | -
Melibiose transport in via antiport (periplasm) | Melibiose [cytosol] + H+ [periplasm] -> H+ [cytosol] + Melibiose [periplasm] | several | - | FED51_RS10925 [WP_053431106_1] | -
Methanol reversible transport via diffusion (periplasm) | Methanol [periplasm] <-> Methanol [cytosol] | several | - | none (spontaneous) | -
Methanesulfonate transport via ABC system (periplasm) | ATP [cytosol] + H2O [cytosol] + Methanesulfonate [periplasm] -> ADP [cytosol] + H+ [cytosol] + Methanesulfonate [cytosol] + Phosphate [cytosol] | several | - | FED51_RS06700 [WP_010897378_1] and FED51_RS06705 [WP_010897379_1] and FED51_RS06695 [WP_053431608_1] | -
Nickel transport out via antiport (periplasm) | Nickel [cytosol] + H+ [periplasm] + Potassium [periplasm] -> H+ [cytosol] + Potassium [cytosol] + Nickel [periplasm] | several | - | - | -
Oxalate:Formate antiporter (periplasm) | Formate [cytosol] + Oxalate [periplasm] <-> Oxalate [cytosol] + Formate [periplasm] | several | - | FED51_RS12795 [WP_010898679_1] | -
Phosphatidate transport via ABC system (n-C12:0, periplasm) | ATP [cytosol] + H2O [cytosol] + 1,2-didodecanoyl-sn-glycerol 3-phosphate [cytosol] -> ADP [cytosol] + H+ [cytosol] + Phosphate [cytosol] + 1,2-didodecanoyl-sn-glycerol 3-phosphate [periplasm] | several | - | FED51_RS19875 [WP_053430034_1] or FED51_RS04940 [WP_053432621_1] | -
Phosphatidate transport via ABC system (n-C14:0, periplasm) | ATP [cytosol] + H2O [cytosol] + 1,2-ditetradecanoyl-sn-glycerol 3-phosphate [cytosol] -> ADP [cytosol] + H+ [cytosol] + Phosphate [cytosol] + 1,2-ditetradecanoyl-sn-glycerol 3-phosphate [periplasm] | several | - | FED51_RS19875 [WP_053430034_1] or FED51_RS04940 [WP_053432621_1] | -
Phosphatidate transport via ABC system (n-C14:1, periplasm) | ATP [cytosol] + H2O [cytosol] + 1,2-ditetradec-7-enoyl-sn-glycerol 3-phosphate [cytosol] -> ADP [cytosol] + H+ [cytosol] + Phosphate [cytosol] + 1,2-ditetradec-7-enoyl-sn-glycerol 3-phosphate [periplasm] | several | - | FED51_RS19875 [WP_053430034_1] or FED51_RS04940 [WP_053432621_1] | -
Phosphatidate transport via ABC system (n-C16:0, periplasm) | ATP [cytosol] + H2O [cytosol] + 1,2-dihexadecanoyl-sn-glycerol 3-phosphate [cytosol] -> ADP [cytosol] + H+ [cytosol] + Phosphate [cytosol] + 1,2-dihexadecanoyl-sn-glycerol 3-phosphate [periplasm] | several | - | FED51_RS19875 [WP_053430034_1] or FED51_RS04940 [WP_053432621_1] | -
Phosphatidate transport via ABC system (n-C16:1, periplasm) | ATP [cytosol] + H2O [cytosol] + 1,2-dihexadec-9-enoyl-sn-glycerol 3-phosphate [cytosol] -> ADP [cytosol] + H+ [cytosol] + Phosphate [cytosol] + 1,2-dihexadec-9-enoyl-sn-glycerol 3-phosphate [periplasm] | several | - | FED51_RS19875 [WP_053430034_1] or FED51_RS04940 [WP_053432621_1] | -
Phosphatidate transport via ABC system (n-C18:1, periplasm) | ATP [cytosol] + H2O [cytosol] + 1,2-dioctadec-11-enoyl-sn-glycerol 3-phosphate [cytosol] -> ADP [cytosol] + H+ [cytosol] + Phosphate [cytosol] + 1,2-dioctadec-11-enoyl-sn-glycerol 3-phosphate [periplasm] | several | - | FED51_RS19875 [WP_053430034_1] or FED51_RS04940 [WP_053432621_1] | -
Phenylacetic acid transport via sodium symport MSF | Sodium [periplasm] + Phenylacetic acid [periplasm] <-> Sodium [cytosol] + Phenylacetic acid [cytosol] | several | - | - | -
Phosphatidylethanolamine transport via ABC system (n-C12:0, periplasm) | ATP [cytosol] + H2O [cytosol] + Phosphatidylethanolamine (didodecanoyl, n-C12:0) [cytosol] -> ADP [cytosol] + H+ [cytosol] + Phosphate [cytosol] + Phosphatidylethanolamine (didodecanoyl, n-C12:0) [periplasm] | several | - | FED51_RS19875 [WP_053430034_1] or FED51_RS04940 [WP_053432621_1] | -
Phosphatidylethanolamine transport via ABC system (n-C14:0, periplasm) | ATP [cytosol] + H2O [cytosol] + Phosphatidylethanolamine (ditetradecanoyl, n-C14:0) [cytosol] -> ADP [cytosol] + H+ [cytosol] + Phosphate [cytosol] + Phosphatidylethanolamine (ditetradecanoyl, n-C14:0) [periplasm] | several | - | FED51_RS19875 [WP_053430034_1] or FED51_RS04940 [WP_053432621_1] | -
Phosphatidylethanolamine transport via ABC system (n-C14:1, periplasm) | ATP [cytosol] + H2O [cytosol] + Phosphatidylethanolamine (ditetradec-7-enoyl, n-C14:1) [cytosol] -> ADP [cytosol] + H+ [cytosol] + Phosphate [cytosol] + Phosphatidylethanolamine (ditetradec-7-enoyl, n-C14:1) [periplasm] | several | - | FED51_RS19875 [WP_053430034_1] or FED51_RS04940 [WP_053432621_1] | -
Phosphatidylethanolamine transport via ABC system (n-C16:0, periplasm) | ATP [cytosol] + H2O [cytosol] + Phosphatidylethanolamine (dihexadecanoyl, n-C16:0) [cytosol] -> ADP [cytosol] + H+ [cytosol] + Phosphate [cytosol] + Phosphatidylethanolamine (dihexadecanoyl, n-C16:0) [periplasm] | several | - | FED51_RS19875 [WP_053430034_1] or FED51_RS04940 [WP_053432621_1] | -
Phosphatidylethanolamine transport via ABC system (n-C16:1, periplasm) | ATP [cytosol] + H2O [cytosol] + Phosphatidylethanolamine (dihexadec-9enoyl, n-C16:1) [cytosol] -> ADP [cytosol] + H+ [cytosol] + Phosphate [cytosol] + Phosphatidylethanolamine (dihexadec-9enoyl, n-C16:1) [periplasm] | several | - | FED51_RS19875 [WP_053430034_1] or FED51_RS04940 [WP_053432621_1] | -
Phosphatidylethanolamine transport via ABC system (n-C18:0, periplasm) | ATP [cytosol] + H2O [cytosol] + Phosphatidylethanolamine (dioctadecanoyl, n-C18:0) [cytosol] -> ADP [cytosol] + H+ [cytosol] + Phosphate [cytosol] + Phosphatidylethanolamine (dioctadecanoyl, n-C18:0) [periplasm] | several | - | FED51_RS19875 [WP_053430034_1] or FED51_RS04940 [WP_053432621_1] | -
Phosphatidylethanolamine transport via ABC system (n-C18:1, periplasm) | ATP [cytosol] + H2O [cytosol] + Phosphatidylethanolamine (dioctadec-11-enoyl, n-C18:1) [cytosol] -> ADP [cytosol] + H+ [cytosol] + Phosphate [cytosol] + Phosphatidylethanolamine (dioctadec-11-enoyl, n-C18:1) [periplasm] | several | - | FED51_RS19875 [WP_053430034_1] or FED51_RS04940 [WP_053432621_1] | -
Phosphatidylglycerol transport via ABC system (n-C12:0, periplasm) | ATP [cytosol] + H2O [cytosol] + Phosphatidylglycerol (didodecanoyl, n-C12:0) [cytosol] -> ADP [cytosol] + H+ [cytosol] + Phosphate [cytosol] + Phosphatidylglycerol (didodecanoyl, n-C12:0) [periplasm] | several | - | FED51_RS19875 [WP_053430034_1] or FED51_RS04940 [WP_053432621_1] | -
Phosphatidylglycerol transport via ABC system (n-C14:0, periplasm) | ATP [cytosol] + H2O [cytosol] + Phosphatidylglycerol (ditetradecanoyl, n-C14:0) [cytosol] -> ADP [cytosol] + H+ [cytosol] + Phosphate [cytosol] + Phosphatidylglycerol (ditetradecanoyl, n-C14:0) [periplasm] | several | - | FED51_RS19875 [WP_053430034_1] or FED51_RS04940 [WP_053432621_1] | -
Phosphatidylglycerol transport via ABC system (n-C14:1, periplasm) | ATP [cytosol] + H2O [cytosol] + Phosphatidylglycerol (ditetradec-7-enoyl, n-C14:1) [cytosol] -> ADP [cytosol] + H+ [cytosol] + Phosphate [cytosol] + Phosphatidylglycerol (ditetradec-7-enoyl, n-C14:1) [periplasm] | several | - | FED51_RS19875 [WP_053430034_1] or FED51_RS04940 [WP_053432621_1] | -
Phosphatidylglycerol transport via ABC system (n-C16:0, periplasm) | ATP [cytosol] + H2O [cytosol] + Phosphatidylglycerol (dihexadecanoyl, n-C16:0) [cytosol] -> ADP [cytosol] + H+ [cytosol] + Phosphate [cytosol] + Phosphatidylglycerol (dihexadecanoyl, n-C16:0) [periplasm] | several | - | FED51_RS19875 [WP_053430034_1] or FED51_RS04940 [WP_053432621_1] | -
Phosphatidylglycerol transport via ABC system (n-C16:1, periplasm) | ATP [cytosol] + H2O [cytosol] + Phosphatidylglycerol (dihexadec-9-enoyl, n-C16:1) [cytosol] -> ADP [cytosol] + H+ [cytosol] + Phosphate [cytosol] + Phosphatidylglycerol (dihexadec-9-enoyl, n-C16:1) [periplasm] | several | - | FED51_RS19875 [WP_053430034_1] or FED51_RS04940 [WP_053432621_1] | -
Phosphatidylglycerol transport via ABC system (n-C18:0, periplasm) | ATP [cytosol] + H2O [cytosol] + Phosphatidylglycerol (dioctadecanoyl, n-C18:0) [cytosol] -> ADP [cytosol] + H+ [cytosol] + Phosphate [cytosol] + Phosphatidylglycerol (dioctadecanoyl, n-C18:0) [periplasm] | several | - | FED51_RS19875 [WP_053430034_1] or FED51_RS04940 [WP_053432621_1] | -
Phosphatidylglycerol transport via ABC system (n-C18:1, periplasm) | ATP [cytosol] + H2O [cytosol] + Phosphatidylglycerol (dioctadec-11-enoyl, n-C18:1) [cytosol] -> ADP [cytosol] + H+ [cytosol] + Phosphate [cytosol] + Phosphatidylglycerol (dioctadec-11-enoyl, n-C18:1) [periplasm] | several | - | FED51_RS19875 [WP_053430034_1] or FED51_RS04940 [WP_053432621_1] | -
Phosphatidylglycerophosphate transport via ABC system (n-C12:0, periplasm) | ATP [cytosol] + H2O [cytosol] + Phosphatidylglycerophosphate (didodecanoyl, n-C12:0) [cytosol] -> ADP [cytosol] + H+ [cytosol] + Phosphate [cytosol] + Phosphatidylglycerophosphate (didodecanoyl, n-C12:0) [periplasm] | several | - | FED51_RS19875 [WP_053430034_1] or FED51_RS04940 [WP_053432621_1] | -
Phosphatidylglycerophosphate transport via ABC system (n-C14:0, periplasm) | ATP [cytosol] + H2O [cytosol] + Phosphatidylglycerophosphate (ditetradecanoyl, n-C14:0) [cytosol] -> ADP [cytosol] + H+ [cytosol] + Phosphate [cytosol] + Phosphatidylglycerophosphate (ditetradecanoyl, n-C14:0) [periplasm] | several | - | FED51_RS19875 [WP_053430034_1] or FED51_RS04940 [WP_053432621_1] | -
Phosphatidylglycerophosphate transport via ABC system (n-C16:1, periplasm) | ATP [cytosol] + H2O [cytosol] + Phosphatidylglycerophosphate (dihexadec-9-enoyl, n-C16:1) [cytosol] -> ADP [cytosol] + H+ [cytosol] + Phosphate [cytosol] + Phosphatidylglycerophosphate (dihexadec-9-enoyl, n-C16:1) [periplasm] | several | - | FED51_RS19875 [WP_053430034_1] or FED51_RS04940 [WP_053432621_1] | -
Protoheme transport via ABC system (periplasm) | ATP [cytosol] + H2O [cytosol] + Protoheme [cytosol] -> ADP [cytosol] + H+ [cytosol] + Phosphate [cytosol] + Protoheme [periplasm] | several | 3.6.3.41 | yajC [WP_010897397_1] and tgt [WP_053431595_1] and secD [WP_083445571_1] | -
H+/Propionate symporter (periplasm) | H+ [periplasm] + Propionate (n-C3:0) [periplasm] -> H+ [cytosol] + Propionate (n-C3:0) [cytosol] | several | - | FED51_RS19140 [WP_053430170_1] | -
Na+/Propionate symporter (periplasm) | Sodium [periplasm] + Propionate (n-C3:0) [periplasm] -> Sodium [cytosol] + Propionate (n-C3:0) [cytosol] | several | - | FED51_RS19140 [WP_053430170_1] or WP_083445673.1 | -
L-Prolinylglycine (Pro-Gly) transport via ABC system (periplasm) | ATP [cytosol] + H2O [cytosol] + L-Prolinylglycine [periplasm] -> ADP [cytosol] + H+ [cytosol] + Phosphate [cytosol] + L-Prolinylglycine [cytosol] | several | - | nikE [WP_010896748_1] and FED51_RS18530 [WP_010899769_1] and FED51_RS18550 [WP_053430257_1] and FED51_RS18540 [WP_053430259_1] and WP_053431915.1 | -
L-proline reversible transport via proton symport (periplasm) | H+ [periplasm] + L-Proline [periplasm] <-> H+ [cytosol] + L-Proline [cytosol] | several | - | - | -
Na+/Proline-L symporter (periplasm) | Sodium [periplasm] + L-Proline [periplasm] -> Sodium [cytosol] + L-Proline [cytosol] | several | - | WP_083445673.1 | -
Pyruvate transport via sodium symport | Sodium [periplasm] + Pyruvate [periplasm] -> Sodium [cytosol] + Pyruvate [cytosol] | several | - | FED51_RS19140 [WP_053430170_1] | -
L-serine reversible transport via proton symport (periplasm) | H+ [periplasm] + L-Serine [periplasm] <-> H+ [cytosol] + L-Serine [cytosol] | several | - | - | -
L-serine via sodium symport (periplasm) | Sodium [periplasm] + L-Serine [periplasm] -> Sodium [cytosol] + L-Serine [cytosol] | several | - | FED51_RS16370 [WP_053430496_1] | -
Taurine transport via ABC system (periplasm) | ATP [cytosol] + H2O [cytosol] + Taurine [periplasm] -> ADP [cytosol] + H+ [cytosol] + Phosphate [cytosol] + Taurine [cytosol] | several | 3.6.3.36 | FED51_RS06700 [WP_010897378_1] and FED51_RS06705 [WP_010897379_1] and FED51_RS06695 [WP_053431608_1] | -
L-tyrosine reversible transport via proton symport (periplasm) | H+ [periplasm] + L-Tyrosine [periplasm] <-> H+ [cytosol] + L-Tyrosine [cytosol] | several | - | FED51_RS11175 [WP_053431079_1] | -
L-xylulose transport in via proton symport (periplasm) | H+ [periplasm] + L-Xylulose [periplasm] -> H+ [cytosol] + L-Xylulose [cytosol] | several | - | WP_010898820.1 and FED51_RS13520 [WP_053430847_1] and FED51_RS02405 [WP_053432152_1] | -
L-cysteine export via ABC system (cytoplasm to periplasm) | ATP [cytosol] + L-Cysteine [cytosol] + H2O [cytosol] -> ADP [cytosol] + H+ [cytosol] + Phosphate [cytosol] + L-Cysteine [periplasm] | several | 3.6.3.21 | cydC [WP_053430090_1] and WP_083445433.1 | -
L-cysteine uptake via ABC system (periplasm) | ATP [cytosol] + H2O [cytosol] + L-Cysteine [periplasm] -> ADP [cytosol] + L-Cysteine [cytosol] + H+ [cytosol] + Phosphate [cytosol] | several | 3.6.3.21 | - | -
L-cysteine export via facilitated transport | L-Cysteine [cytosol] -> L-Cysteine [periplasm] | several | - | WP_053431318.1 | -
Glutathione export via ABC system (cytoplasm to periplasm) | ATP [cytosol] + Reduced glutathione [cytosol] + H2O [cytosol] -> ADP [cytosol] + H+ [cytosol] + Phosphate [cytosol] + Reduced glutathione [periplasm] | several | - | FED51_RS11945 [WP_010898491_1] or (cydC [WP_053430090_1] and WP_083445433.1) | -
Reduced glutathione via ABC system (periplasm) | ATP [cytosol] + H2O [cytosol] + Reduced glutathione [periplasm] -> ADP [cytosol] + Reduced glutathione [cytosol] + H+ [cytosol] + Phosphate [cytosol] | several | - | (FED51_RS00175 [WP_010896213_1] and FED51_RS18515 [WP_053430261_1] and FED51_RS15360 [WP_053430591_1] and nikC [WP_053432631_1]) or (FED51_RS00175 [WP_010896213_1] and FED51_RS15360 [WP_053430591_1] and nikD [WP_053432270_1] and nikC [WP_053432631_1]) | -
L-threonine efflux transport via proton antiport (periplasm) | L-Threonine [cytosol] + H+ [periplasm] -> H+ [cytosol] + L-Threonine [periplasm] | several | - | FED51_RS14920 [WP_053430640_1] | -
L-threonine  via sodium symport (periplasm) | Sodium [periplasm] + L-Threonine [periplasm] -> Sodium [cytosol] + L-Threonine [cytosol] | several | - | FED51_RS16370 [WP_053430496_1] | -

Genes: FED51_RS19140, FED51_RS12165, FED51_RS11175, nikE, FED51_RS18530, FED51_RS18550, FED51_RS18540, WP_053431915.1, FED51_RS10925, FED51_RS06700, FED51_RS06705, FED51_RS06695, FED51_RS15615, ptsP, WP_053432620.1, celB, FED51_RS20015, FED51_RS20020, FED51_RS04790, FED51_RS04795, cydC, WP_083445433.1, WP_053431318.1, FED51_RS19060, era, FED51_RS04320, FED51_RS11945, FED51_RS00175, FED51_RS18515, FED51_RS15360, nikC, nikD, WP_053431156.1, FED51_RS11405, FED51_RS12795, FED51_RS19875, FED51_RS04940, yajC, tgt, secD, WP_083445673.1, FED51_RS16370, FED51_RS14920, WP_010898820.1, FED51_RS13520, FED51_RS02405

Subsystem: Transport, Inner Membrane